Organism: Marchantia polymorpha
Source: MpolymorphaCyc enzyme list, placed on PMN pathways by enzyme name (computationally predicted pathway/genome database)

Reactions in order:
1. steviol + UDP-α-D-glucose => 19-O-β-glucopyranosyl-steviol + UDP + H+ (EC 2.4.1)
   enzyme: steviol 19-O-UDP glucosyltransferase, encoded by Mapoly0409s0001
2. steviol + UDP-α-D-glucose => steviolmonoside + UDP + H+ (EC 2.4.1)
   no enzyme is linked to this step in the database
3. steviolmonoside + UDP-α-D-glucose => steviolbioside + UDP + H+ (EC 2.4.1)
   no enzyme is linked to this step in the database
4. steviolbioside + UDP-α-D-glucose => rebaudioside B + UDP + H+ (EC 2.4.1)
   no enzyme is linked to this step in the database
5. rebaudioside B + UDP-α-D-glucose => rebaudioside A + UDP + H+ (EC 2.4.1)
   enzyme: bebaudioside B 19-O-UDP glucosyltransferase, encoded by Mapoly0409s0001
6. steviolmonoside + UDP-α-D-glucose => rubusoside + UDP + H+ (EC 2.4.1)
   enzyme: steviolmonoside 19-O-UDP glucosyltransferase, encoded by Mapoly0409s0001
   follows step 2
7. 19-O-β-glucopyranosyl-steviol + UDP-α-D-glucose => rubusoside + UDP + H+ (EC 2.4.1)
   no enzyme is linked to this step in the database
   follows step 1
8. rubusoside + UDP-α-D-glucose => stevioside + UDP + H+ (EC 2.4.1)
   no enzyme is linked to this step in the database
   follows step 6
9. steviolbioside + UDP-α-D-glucose => stevioside + UDP + H+ (EC 2.4.1)
   enzyme: steviolbioside 19-O-UDP glucosyltransferase, encoded by Mapoly0409s0001
   follows step 3
10. stevioside + UDP-α-D-glucose => rebaudioside A + UDP + H+ (EC 2.4.1)
   no enzyme is linked to this step in the database
   follows step 8

Genes (1): Mapoly0409s0001

The pathway described above is: steviol glucoside biosynthesis (rebaudioside A biosynthesis)

Identifier: PWY-7071
Pathway class: Diterpenoid Biosynthesis
Evidence in the reference record: computational

Summary (from the reference record of this pathway):
Steviol glucosides are the sweet principles found in Stevia rebaundiana and are worldwide increasingly used as natural, low-calorie sweeteners that substitute for sucrose to counteract growing incidence of obesity and diabetes. Stevioside has been reported to be 300 times sweeter than sucrose [PMID 18556105]. The main steviol glucosides stevioside and rebaudioside A are also thermostable making them suitable for use in cooked foods. Because of the extensive use of steviol glucosides in human health and food these compounds have been thoroughly investigated and found to be neither genotoxic [PMID 19427890] [PMID 18556105] nor carcinogen or toxic in reproduction processes and have been approved for diabetes patients [PMID 22492420] [PMID 18555575] [PMID 14561506]. Steviol glucosides have also been reported to be effective in various in vitro anticancer tests acting as chemopreventive agents for chemical carcinogenesis [PMID 19131254] and offer therapeutic benefits through anti-inflammatory and immunomodulatory actions [PMID 19000919]. The steviol glucosides have been found to be efficient scavengers of reactive oxygen species (ROS) indicating their involvement in the antioxidant defense strategy of plants to thwart oxidative stress [PMID 21043580]. All the glucosidic derivatives of steviol (see steviol biosynthesis) shown in the steviol glucoside biosynthesis (rebaudioside A biosynthesis) have been detected in varying amounts in Stevia rebaundiana [PMID 21417451] [PMID 20102764]. Three out of four UDP glucosyltransferases involved in the steviol glucoside biosynthesis have been isolated from EST collections and shown to regio-selectively glucosylate multiple steps in the pathway [PMID 15610349] [PMID 16667943] [PMID 7646064]. The recombinant UTG85C2 glucosylated the C-13 hydroxyl group catalyzing the conversion of steviol to steviolmonoside [PMID 15610349] and was also capable to act in tandem with an endogenous Arabidopsis enzyme to glucosylate 19-O-β-glucopyranosyl-steviol forming rubusoside [PMID 16786291]. UTG74G1 acted on the C-19-hydroxyl of the C-4 carboxyl group catalyzing the formation of the corresponding glucosyl esters. UTG74G1 exhibited multiple glucosylation activities towards steviol forming 19-O-β-glucopyranosyl-steviol, steviolmonoside resulting in rubusoside synthesis and the glucosylation of steviolbioside producing stevioside [PMID 15610349]. The last characterized UTG, i.e. UTG76G1 was shown to transfer glucose to the C-2' and C-3' of the 13-O-glucose and catalyzed the glucosylation of steviolbioside forming rebaudioside B, and stevioside resulting in the production of rebaudioside A. The remaining fourth, and so far unidentified UGT is thought to be involved in the glucosylation of steviolmonoside producing steviolbioside and rubusoside glucosylation which would form stevioside [PMID 15610349]. The main route from steviol towards rebaudioside A based on the existing biochemical data has been proposed to be steviol to steviolmonoside, steviolbioside, stevioside and finally rebaudioside A. Steviobioside seems to be an common intermediate of two routes leading to rebaudioside A, one via stevioside and the other having rebaudioside B as intermediate [PMID 15610349]. Based on the correlation of transcripts and steviol glucoside accumulation the entry reaction catalyzed by UTG85C2 has been proposed to be the rate-limiting step of the pathway [PMID 21477883].
